D-alanine biosynthesis in Candidatus Riesia pediculischaeffi

Class: Amino-acid biosynthesis. Proteins placed by automatic annotation (unreviewed entries).

Sub-pathway: D-alanine from L-alanine
Step 1 of 1: alanine racemase (EC 5.1.1.1). Genes: AOQ87_00575 (A0A1V0HK45)
  L-alanine = D-alanine [RHEA:20249]
